Tryptophan metabolism in Halopseudomonas xiamenensis
Subsystem of 157792.3 (emmamglass/ProbioticsAndWomensHealth), a genome-scale metabolic model of Halopseudomonas xiamenensis. It holds 8 reactions and 19 genes.
The model file names no subsystems; reactions are grouped by the subsystem or pathway that their identifiers have in BiGG, VMH, KEGG or MetaCyc, so a group may be only a fragment of its pathway.
Identifiers like psj:PSJM300_16790 are KEGG genes, often of other species, which seem to stand in for this genome's matching genes.

reaction | equation | compartment | EC | gene rule | PMID
rxn11962_c: Hydorogen-peroxide:hydrogen-peroxide oxidoreductase | 2 3-Hydroxyanthranilate + 4 O2 → 2 O2- + Cinnavalininate + 2 H2O2 + 2 H+ | cytosol | 1.11.1.21, 1.11.1.6 | psj:PSJM300_16790 or psj:PSJM300_19100 | -
rxn38702_c: Indole Acetamide Hydrolase | Indole-3-acetamide + H2O → Indoleacetate + NH3 | cytosol | 3.5.1.4 | vei:Veis_0353 or npp:PP1Y_Mpl2820 or celz:E5225_02080 or mhc:MARHY3811 or pact:CA264_12405 or lagg:B0E33_10030 | -
rxn31901_c: Indole-3-acetaldehyde:NAD+ oxidoreductase | Indoleacetaldehyde + H2O + NAD ⇌ NADH + 2 H+ + Indoleacetate | cytosol | 1.2.1.3 | bxe:Bxe_A0172 or rbs:RHODOSMS8_02392 or rfr:Rfer_1025 | -
rxn38356_c: 3-Indoleacetonitrile aminohydrolase | 3-Indoleacetonitrile + 2 H2O ⇌ NH3 + Indoleacetate | cytosol | 3.5.5.1 | dar:Daro_3329 | -
rxn33432_c: 5-Hydroxyindoleacetaldehyde:NAD+ oxidoreductase | 5-Hydroxyindoleacetaldehyde + H2O + NAD ⇌ 5-Hydroxyindoleacetate + NADH + 2 H+ | cytosol | 1.2.1.3 | bxe:Bxe_A0172 or rbs:RHODOSMS8_02392 or rfr:Rfer_1025 | -
rxn02743_c: 2-Aminomuconate Aminohydrolase | o-Aminomuconate + H2O → 4-Oxalocrotonate + NH3 | cytosol | 3.5.99.5 | lyt:DWG18_05825 or sufl:FIL70_14010 or woc:BA177_12680 or sur:STAUR_2724 | -
rxn03003_c: 2-Amino-3-carboxymuconate semialdehyde carboxy-lyase | 2-Amino-3-carboxymuconate semialdehyde + H+ → 2-Aminomuconate semialdehyde + CO2 | cytosol | 4.1.1.45 | sld:T261_7860 or bxe:Bxe_C0650 | -
rxn33618_c: 2-Oxoadipate Dehydrogenase Complex | NAD + CoA + 2-Oxoadipate ⇌ NADH + CO2 + Glutaryl-CoA | cytosol | 1.2.4.2, 1.8.1.4, 2.3.1.61 | pae:PA1585 | -